L-valine biosynthesis in Streptococcus bovimastitidis

Class: Amino-acid biosynthesis. Proteins placed by automatic annotation (unreviewed entries).

Sub-pathway: L-valine from pyruvate
Step 4 of 4: branched-chain-amino-acid transaminase (EC 2.6.1.42). Genes: A9Q68_02110 (A0A1L8MNN3)
  L-leucine + 2-oxoglutarate = 4-methyl-2-oxopentanoate + L-glutamate [RHEA:18321]
  L-isoleucine + 2-oxoglutarate = (S)-3-methyl-2-oxopentanoate + L-glutamate [RHEA:24801]
  L-valine + 2-oxoglutarate = 3-methyl-2-oxobutanoate + L-glutamate [RHEA:24813]
